Organism: Chenopodium quinoa
Source: MapMan bin assignment (MapMan store resource 546)

Genes assigned to this bin (2):
- aur62011833-ra
- aur62024675-ra

MapMan bin: RNA biosynthesis > RNA polymerase II-dependent transcription > transcription co-activation > SAGA complex > SPT recruitment module > component SPT3/TAF13
Identifier: 15.3.4.3.3.5
Parent bin: RNA biosynthesis > RNA polymerase II-dependent transcription > transcription co-activation > SAGA complex > SPT recruitment module
